EMBL GEMs Saccharopolyspora spinosa NRRL 18395: Alanine and Aspartate Metabolism
Organism: Saccharopolyspora spinosa NRRL 18395
9 reactions and 13 genes.
The model file names no subsystems; reactions are grouped by the subsystem or pathway that their identifiers have in BiGG, VMH, KEGG or MetaCyc, so a group may be only a fragment of its pathway.

1. Alanine racemase, EC 5.1.1.1
   L-Alanine ⇌ D-Alanine  (cytosol)
   Genes: WP_029536221.1

2. D-Amino acid dehydrogenase, EC 1.4.99.1
   D-Alanine + Flavin adenine dinucleotide oxidized + H2O → Flavin adenine dinucleotide reduced + Ammonium + Pyruvate  (cytosol)
   Genes: WP_010313599.1 or WP_010697121.1

3. L-alanine transaminase, EC 2.6.1.2
   2-Oxoglutarate + L-Alanine ⇌ L-Glutamate + Pyruvate  (cytosol)
   Genes: WP_010312284.1 or WP_010694169.1 or WP_010696368.1

4. Aspartate transaminase, EC 2.6.1.1
   2-Oxoglutarate + L-Aspartate ⇌ L-Glutamate + Oxaloacetate  (cytosol)
   Genes: WP_010312284.1 or WP_010312753.1 or WP_010315513.1 or WP_010694169.1 or WP_010696158.1

5. E L-alanine-alpha-keto acid aminotransferase, EC 2.6.1.12
   L-Alanine + Oxaloacetate ⇌ L-Aspartate + Pyruvate  (cytosol)
   Genes: WP_010696158.1

6. Asparagine synthase (glutamine-hydrolysing), EC 6.3.5.4
   L-Aspartate + ATP + L-Glutamine + H2O → AMP + L-Asparagine + L-Glutamate + H+ + Diphosphate  (cytosol)
   Genes: WP_010305834.1 or WP_010695320.1

7. L-aspartate oxidase, EC 1.4.3.2
   L-Aspartate + H2O + O2 → Hydrogen peroxide + Ammonium + Oxaloacetate  (cytosol)
   Genes: WP_010306647.1

8. L-aspartase, EC 4.3.1.1
   L-Aspartate → Fumarate + Ammonium  (cytosol)
   Genes: WP_010314395.1

9. L-asparaginase, EC 3.5.1.38
   L-Asparagine + H2O → L-Aspartate + Ammonium  (periplasm)

Genes: WP_029536221.1, WP_010312284.1, WP_010694169.1, WP_010696368.1, WP_010305834.1, WP_010695320.1, WP_010306647.1, WP_010314395.1, WP_010312753.1, WP_010315513.1, WP_010696158.1, WP_010313599.1, WP_010697121.1